# Protein export - Cutibacterium avidum
KEGG pathway pra03060
Organism: Cutibacterium avidum (Prokaryotes > Bacteria > Actinomycetota > Cutibacterium)
The steps and any description are KEGG's general ones. This genome's genes are matched to them by orthology.
Class: Genetic Information Processing > Folding, sorting and degradation

## Genes
secY (PALO_01825): preprotein translocase subunit SecY [K03076]
PALO_01565: preprotein translocase subunit SecE [K03073]
secG (PALO_06800): preprotein translocase subunit SecG [K03075]
PALO_05160: preprotein translocase subunit SecD [K03072]
secF (PALO_05155): preprotein translocase subunit SecF [K03074]
PALO_05165: translocase subunit [K03210]
PALO_10550: inner membrane protein translocase component YidC [K03217]
PALO_04420: protein translocase subunit SecA [K03070; EC 7.4.2.8]
PALO_03880: signal recognition particle protein [K03106; EC 3.6.5.4]
PALO_03870: signal recognition particle-docking protein FtsY [K03110]
PALO_00190: arsenite-activated ATPase ArsA [K01551; EC 7.3.2.7, 7.3.-.-]
PALO_04175: hypothetical protein [K03116]
PALO_07595: sec-independent translocase [K03117]
PALO_04180: twin arginine-targeting protein translocase TatC [K03118]
PALO_03930: signal peptidase I [K03100; EC 3.4.21.89]
PALO_06985: signal peptidase II [K03101; EC 3.4.23.36]
